Nitrate reduction (assimilation) in Roseicella frigidaeris

Class: Nitrogen metabolism. Proteins placed by automatic annotation (unreviewed entries).

Other members. Genes: DOO78_07165 (A0A327MBL7), DOO78_02895 (A0A327MEG4)
